7-cyano-7-deazaguanine biosynthesis in Micromonospora yangpuensis

Class: Purine metabolism. Proteins placed by automatic annotation (unreviewed entries).

Member: 6-carboxytetrahydropterin synthase (EC 4.1.2.50). Genes: GA0070617_3112 (A0A1C6UPM7)
  7,8-dihydroneopterin 3'-triphosphate + H2O = 6-carboxy-5,6,7,8-tetrahydropterin + triphosphate + acetaldehyde + 2 H(+) [RHEA:27966]
